One subsystem of Afu_reduced (panAsp-GEM), a genome-scale metabolic model of Aspergillus fumigatus: 3 reactions and 2 genes.
The model file names no subsystems; reactions are grouped by the subsystem or pathway that their identifiers have in BiGG, VMH, KEGG or MetaCyc, so a group may be only a fragment of its pathway.

1. Dolichyl-diphosphate phosphohydrolase, EC 3.6.1.43
   H2O + Dolichyl diphosphate -> phosphate + Dolichyl phosphate  (cytoplasm)
   Genes: AFUA_6G04240

2. UDP-N-acetyl-D-glucosamine:N-acetyl-D-glucosaminyl diphosphodolichol N-acetyl-D-glucosaminyltransferase, EC 2.4.1.141
   UDP-N-acetyl-D-glucosamine + N-Acetyl-D-glucosaminyldiphosphodolichol <-> N,N'-diacetylchitobiosyldiphosphodolichol + UDP  (extracellular)
   Genes: AFUA_6G06940

3. UDP-N-acetyl-D-glucosamine:N-acetyl-D-glucosaminyl diphosphodolichol N-acetyl-D-glucosaminyltransferase, EC 2.4.1.141
   UDP-N-acetyl-D-glucosamine + N-Acetyl-D-glucosaminyldiphosphodolichol <-> N,N'-diacetylchitobiosyldiphosphodolichol + UDP  (mitochondrion)
   Genes: AFUA_6G06940

Genes: AFUA_6G04240, AFUA_6G06940

Subsystem: N-Glycan biosynthesis